# Protein translocation > mitochondrion > inner mitochondrion membrane TIM translocation system > component Tim21

Organism: Ananas comosus
Source: MapMan bin assignment (PLAZA 5.0)

Genes assigned to this bin (2):
- Aco029119
- LOC109710856 (probable mitochondrial import inner membrane translocase subunit TIM21)

Identifier: 23.2.3.6
Parent bin: Protein translocation > mitochondrion > inner mitochondrion membrane TIM translocation system
